LBX2: predicted functional interactions
Reactome functional interaction network. Organism: Homo sapiens.

- LBX2 has a predicted functional interaction (classifier score) with HOXC10 (0.89), TCEANC (0.90), ZFHX4 (0.89).